Methionine biosynthesis in Adhaeribacter radiodurans KUDC8001

Genome GCF_014075995.1 (Bacteroidota); 7 of 10 orthologous groups present.

- ThrA, Homoserine dehydrogenase (COG0460; EC 1.1.1.3): HUW48_RS03010 (WP_182414264.1, 417 aa), HUW48_RS22705 (WP_182413105.1, 814 aa)
- MetC, Cystathionine gamma-synthase (COG0626; EC 2.5.1.48): HUW48_RS03625 (WP_182414376.1, 381 aa), HUW48_RS17925 (WP_182412243.1, 379 aa), HUW48_RS24415 (WP_182413416.1, 390 aa)
- MET2, Homoserine O-acetyltransferase (COG2021; EC 2.3.1.31): HUW48_RS03015 (WP_182414265.1, 342 aa)
- MET17, O-acetylhomoserine sulfhydrylase (COG2873; EC 2.5.1.49): HUW48_RS03020 (WP_182414266.1, 461 aa)
- MetH1, Methionine synthase I (cobalamin-dependent), methyltransferase domain (COG0646; EC 2.1.1.13): HUW48_RS23295 (WP_182413216.1, 1225 aa)
- MetH2, Methionine synthase I, cobalamin-binding domain (COG1410; EC 2.1.1.13): HUW48_RS23295 (WP_182413216.1, 1225 aa)
- MetK, S-adenosylmethionine synthetase (COG0192; EC 2.5.1.6): HUW48_RS26255 (WP_182413753.1, 422 aa)
Not found in this genome: MetA (COG1897), MetE (COG0620), MetK2 (COG1812)
